Paraburkholderia_fungorum_MAG_06_testmultiplegenomes (TheMEMOLab/SalmonMicrobialGenomeAtlas_SMGA): One carbon pool by folate
Organism: Paraburkholderia fungorum
7 reactions and 7 genes.
The model file names no subsystems; reactions are grouped by the subsystem or pathway that their identifiers have in BiGG, VMH, KEGG or MetaCyc, so a group may be only a fragment of its pathway.

- NADP+ + 5,6,7,8-Tetrahydrofolate <-> H+ + NADPH + 7,8-Dihydrofolate in the cytosol. 5 6 7 8 tetrahydrofolate NADP plus oxidoreductase (EC 1.5.1.3), encoded by Paraburkholderia_fungorum_MAG_06__testmultiplegenomes.RAST.CDS.6 or Paraburkholderia_fungorum_MAG_06__testmultiplegenomes.RAST.CDS.1667.
- NADP+ + 7,8-Dihydrofolate <-> H+ + NADPH + Folate in the cytosol. dihydrofolate NADP plus oxidoreductase (EC 1.5.1.3), encoded by Paraburkholderia_fungorum_MAG_06__testmultiplegenomes.RAST.CDS.6 or Paraburkholderia_fungorum_MAG_06__testmultiplegenomes.RAST.CDS.1667.
- ATP + Formate + 5,6,7,8-Tetrahydrofolate -> ADP + Phosphate + 10-Formyltetrahydrofolate in the cytosol. Formate tetrahydrofolate ligase ADP forming (EC 6.3.4.3), encoded by unknown gene.
- NADP+ + 5-Methyltetrahydrofolate <-> H+ + NADPH + 5,10-Methylenetetrahydrofolate in the cytosol. 5 methyltetrahydrofolate NADP plus oxidoreductase (EC 1.5.1.20), encoded by Paraburkholderia_fungorum_MAG_06__testmultiplegenomes.RAST.CDS.422.
- 2 H+ + 5,6,7,8-Tetrahydrofolate + N2-Formyl-N1-(5-phospho-D-ribosyl)glycinamide <-> H2O + 5,10-Methenyltetrahydrofolate + N1-(5-Phospho-D-ribosyl)glycinamide in the cytosol. R04326 (EC 2.1.2.2), encoded by Paraburkholderia_fungorum_MAG_06__testmultiplegenomes.RAST.CDS.1775.
- H2O + 5,10-Methenyltetrahydrofolate <-> H+ + 5-Formyltetrahydrofolate in the cytosol. S Aminomethyldihydrolipoylprotein 6S tetrahydrofolate aminomethyltransferase ammonia forming (EC 2.1.2.10), encoded by Paraburkholderia_fungorum_MAG_06__testmultiplegenomes.RAST.CDS.751 or Paraburkholderia_fungorum_MAG_06__testmultiplegenomes.RAST.CDS.2117.
- ATP + 5-Formyltetrahydrofolate -> ADP + Phosphate + 5,10-Methenyltetrahydrofolate in the cytosol. 5 Formyltetrahydrofolate cyclo ligase ADP forming (EC 6.3.3.2), encoded by Paraburkholderia_fungorum_MAG_06__testmultiplegenomes.RAST.CDS.439.